Auxin signalling

Organism: Corchorus olitorius
Source: Plant Reactome R-COL-5608118; GO: auxin-activated signaling pathway (GO:0009734)

Inferred computationally, by protein orthology, from the curated rice pathway; names of forms and residue numbers follow that pathway's proteins.

Parent pathway: Hormone signaling, transport, and metabolism; Regulation of seed size

Steps (the source gives no order; links and order are inferred where one step's product is used by another):

Step 1. IAA efflux into nucleus
PIN/IAA [cytosol] => IAA [nucleoplasm]
Where:
  PIN/IAA = complex of Homologues of PIN 1 (LOC_OS02G50960), IAA
  Homologues of PIN 1 (LOC_OS02G50960) = any of A0A1R3J1G8, A0A1R3KMU7, A0A1R3GC21, A0A1R3KYA9
  IAA = indole-3-acetic acid
Next: step 2

Step 2. TIRI-IAA-AUX/IAA interaction (Auxin binds TIR1 and Aux/IAA)
IAA + AUX/IAA protein + TIR1/AFB like => TIR1-IAA-AUX/IAA complex
Location: nucleoplasm
Where:
  AUX/IAA protein = any of Homologues of IAA/AUX (LOC_Os06g22870), Homologues of IAA/AUX (LOC_Os06g07040), Homologues of OsIAA11, A0A1R3K3N6, Homologues of OsIAA18 - Auxin-responsive Aux/IAA gene family member (LOC_OS05G44810), Homologues of OsIAA19 - Auxin-responsive Aux/IAA gene family member (LOC_OS05G48590), A0A1R3II93, Homologues of OsIAA9 - Auxin-responsive Aux/IAA gene family member (LOC_OS02G56120)
  Homologues of IAA/AUX (LOC_Os06g22870) = any of A0A1R3H8G5, A0A1R3GJC5
  Homologues of IAA/AUX (LOC_Os06g07040) = any of A0A1R3J7L7, A0A1R3GI29
  Homologues of OsIAA11 = any of A0A1R3JN78, A0A1R3JL83, A0A1R3KP39
  Homologues of OsIAA18 - Auxin-responsive Aux/IAA gene family member (LOC_OS05G44810) = any of A0A1R3H870, A0A1R3IVR3
  Homologues of OsIAA19 - Auxin-responsive Aux/IAA gene family member (LOC_OS05G48590) = any of A0A1R3H8G5, A0A1R3GJC5
  Homologues of OsIAA9 - Auxin-responsive Aux/IAA gene family member (LOC_OS02G56120) = any of A0A1R3J7L7, A0A1R3GI29
  TIR1/AFB like = any of Homologues of AFB like (LOC_Os03g08850), Homologues of TIR1
  Homologues of AFB like (LOC_Os03g08850) = any of A0A1R3H1T5, A0A1R3H1S6
  Homologues of TIR1 = any of A0A1R3H452, A0A1R3K2X7, A0A1R3JX16, A0A1R3H460, A0A1R3KHR9
  TIR1-IAA-AUX/IAA complex = complex of AUX/IAA protein, TIR1/AFB like, IAA
Next: step 3

Step 3. Ubiquitination and degradation of AUX/IAA
Inputs: TIR1-IAA-AUX/IAA complex
Location: nucleoplasm

Step 4. ARF inactivation by AUX/IAA
ARF + AUX/IAA protein => AUX/IAA-ARF complex
Location: nucleoplasm
Where:
  ARF = any of A0A1R3G2P1, Homologues of ARF (LOC_Os06g47150), A0A1R3H638, Homologues of ARF (LOC_Os06g09660), A0A1R3H4J8, A0A1R3HYI9, A0A1R3H5I2
  Homologues of ARF (LOC_Os06g47150) = any of A0A1R3J9L5, A0A1R3IFQ1, A0A1R3HTB6
  Homologues of ARF (LOC_Os06g09660) = any of A0A1R3HHS1, A0A1R3IUW2
  AUX/IAA-ARF complex = complex of ARF, AUX/IAA protein

Step 5. ROP activation
ROP-GDP (LOC_Os02g02840-GDP) => ROP-GTP (LOC_Os02g02840-GTP)
Location: cytosol
Positive regulators: A0A1R3K5E0
Where:
  ROP-GDP (LOC_Os02g02840-GDP) = complex of Homologues of ROP 6 like (LOC_Os02g02840), GDP
  Homologues of ROP 6 like (LOC_Os02g02840) = any of A0A1R3JD68, A0A1R3HYJ8, A0A1R3ILR7, A0A1R3K118
  ROP-GTP (LOC_Os02g02840-GTP) = complex of Homologues of ROP 6 like (LOC_Os02g02840), GTP

Step 6. Clathrin-mediated endocytosis of PIN protein
Homologues of PIN 1 (LOC_OS02G50960) [plasma membrane] => Homologues of PIN 1 (LOC_OS02G50960) [endosome]

Members (37): A0A1R3G2P1, A0A1R3GC21, A0A1R3GI29, A0A1R3GJC5, A0A1R3H1S6, A0A1R3H1T5, A0A1R3H452, A0A1R3H460, A0A1R3H4J8, A0A1R3H5I2, A0A1R3H638, A0A1R3H870, A0A1R3H8G5, A0A1R3HHS1, A0A1R3HTB6, A0A1R3HYI9, A0A1R3HYJ8, A0A1R3IFQ1, A0A1R3II93, A0A1R3ILR7, A0A1R3IUW2, A0A1R3IVR3, A0A1R3J1G8, A0A1R3J7L7, A0A1R3J9L5, A0A1R3JD68, A0A1R3JL83, A0A1R3JN78, A0A1R3JX16, A0A1R3K118, A0A1R3K2X7, A0A1R3K3N6, A0A1R3K5E0, A0A1R3KHR9, A0A1R3KMU7, A0A1R3KP39, A0A1R3KYA9